Organism: Pseudooceanicola lipolyticus. Proteins placed by automatic annotation (unreviewed entries).

Sub-pathway: S-adenosyl-L-methionine from L-methionine
Step 1 of 1: methionine adenosyltransferase (EC 2.5.1.6). Genes: metK (CVM52_23770, A0A2M8IUD7)
  L-methionine + ATP + H2O = S-adenosyl-L-methionine + phosphate + diphosphate [RHEA:21080]

Pathway: S-adenosyl-L-methionine biosynthesis (amino-acid biosynthesis) in Pseudooceanicola lipolyticus.
